Organism: Sagittarius serpentarius. Proteins placed by automatic annotation (unreviewed entries).

Member: carnitine O-palmitoyltransferase (EC 2.3.1.21); carnitine O-octanoyltransferase (EC 2.3.1.137). Genes: Cpt2 (SAGSER_R06074, A0A7L2I6R4)
  (R)-carnitine + hexadecanoyl-CoA = O-hexadecanoyl-(R)-carnitine + CoA [RHEA:12661]
  octanoyl-CoA + (R)-carnitine = O-octanoyl-(R)-carnitine + CoA [RHEA:17177]
  4,8-dimethylnonanoyl-CoA + (R)-carnitine = O-4,8-dimethylnonanoyl-(R)-carnitine + CoA [RHEA:44860]
  eicosanoyl-CoA + (R)-carnitine = O-eicosanoyl-(R)-carnitine + CoA [RHEA:44844]
  (9Z)-tetradecenoyl-CoA + (R)-carnitine = O-(9Z)-tetradecenoyl-(R)-carnitine + CoA [RHEA:44848]
  (R)-carnitine + (9Z)-octadecenoyl-CoA = O-(9Z)-octadecenoyl-(R)-carnitine + CoA [RHEA:44856]
  decanoyl-CoA + (R)-carnitine = O-decanoyl-(R)-carnitine + CoA [RHEA:44828]
  (R)-carnitine + octadecanoyl-CoA = O-octadecanoyl-(R)-carnitine + CoA [RHEA:44840]
  (5Z)-tetradecenoyl-CoA + (R)-carnitine = O-(5Z)-tetradecenoyl-(R)-carnitine + CoA [RHEA:44852]
  dodecanoyl-CoA + (R)-carnitine = O-dodecanoyl-R-carnitine + CoA [RHEA:40279]
  tetradecanoyl-CoA + (R)-carnitine = O-tetradecanoyl-(R)-carnitine + CoA [RHEA:44832]
Member: enoyl-CoA hydratase (EC 4.2.1.17); long-chain-3-hydroxyacyl-CoA dehydrogenase (EC 1.1.1.211). Genes: Hadha (SAGSER_R09231, A0A7L2H1X3)
  a (3S)-3-hydroxyacyl-CoA = a (2E)-enoyl-CoA + H2O [RHEA:16105]
  a 4-saturated-(3S)-3-hydroxyacyl-CoA = a (3E)-enoyl-CoA + H2O [RHEA:20724]
  (3S)-hydroxyhexadecanoyl-CoA + NAD(+) = 3-oxohexadecanoyl-CoA + NADH + H(+) [RHEA:31159]
  (3S)-hydroxydecanoyl-CoA + NAD(+) = 3-oxodecanoyl-CoA + NADH + H(+) [RHEA:31187]
  (3S)-hydroxyhexadecanoyl-CoA = (2E)-hexadecenoyl-CoA + H2O [RHEA:31163]
  (3S)-hydroxyoctanoyl-CoA + NAD(+) = 3-oxooctanoyl-CoA + NADH + H(+) [RHEA:31195]
  (3S)-3-hydroxydodecanoyl-CoA = (2E)-dodecenoyl-CoA + H2O [RHEA:31075]
  (3S)-hydroxytetradecanoyl-CoA + NAD(+) = 3-oxotetradecanoyl-CoA + NADH + H(+) [RHEA:31167]
  (3S)-hydroxyoctanoyl-CoA = (2E)-octenoyl-CoA + H2O [RHEA:31199]
  (3S)-3-hydroxydodecanoyl-CoA + NAD(+) = 3-oxododecanoyl-CoA + NADH + H(+) [RHEA:31179]
  1'-[1,2-di-(9Z,12Z-octadecadienoyl)-sn-glycero-3-phospho]-3'-[1-(9Z,12Z-octadecadienoyl)-sn-glycero-3-phospho]-glycerol + (9Z,12Z)-octadecadienoyl-CoA = 1',3'-bis-[1,2-di-(9Z,12Z-octadecadienoyl)-sn-glycero-3-phospho]-glycerol + CoA [RHEA:43672]
  a long-chain (3S)-3-hydroxy fatty acyl-CoA + NAD(+) = a long-chain 3-oxo-fatty acyl-CoA + NADH + H(+) [RHEA:52656]
  1'-[1,2-di-(9Z,12Z-octadecadienoyl)-sn-glycero-3-phospho]-3'-[1-(9Z,12Z-octadecadienoyl)-sn-glycero-3-phospho]-glycerol + (9Z)-octadecenoyl-CoA = 1'-[1,2-di-(9Z,12Z-octadecadienoyl)-sn-glycero-3-phospho]-3'-[1-(9Z,12Z-octadecadienoyl)-2-(9Z-octadecenoyl)-sn-glycero-3-phospho]-glycerol + CoA [RHEA:43676]
  1'-[1,2-di-(9Z,12Z-octadecadienoyl)-sn-glycero-3-phospho]-3'-[1-(9Z,12Z-octadecadienoyl)-sn-glycero-3-phospho]-glycerol + hexadecanoyl-CoA = 1'-[1,2-di-(9Z,12Z-octadecadienoyl)-sn-glycero-3-phospho]-3'-[1-(9Z,12Z-octadecadienoyl)-2-hexadecanoyl-sn-glycero-3-phospho]-glycerol + CoA [RHEA:43680]

Pathway: fatty acid beta-oxidation (lipid metabolism) in Sagittarius serpentarius.
